A KEGG organism pathway
Organism: Olleya aquimaris (Prokaryotes > Bacteria > Bacteroidota > Olleya)
Genes are placed on KEGG's reference pathway by orthology. The organism may not use every step.

## Reaction sequence 1
(1) 5-Phospho-alpha-D-ribose 1-diphosphate + L-Glutamine => 5-Phosphoribosylamine. 5-Phosphoribosylamine + Diphosphate + L-Glutamate <=> L-Glutamine + 5-Phospho-alpha-D-ribose 1-diphosphate + H2O (R01072, EC 2.4.2.14). Catalysed by amidophosphoribosyltransferase: DZC78_09550.
(2) 5-Phosphoribosylamine => 5'-Phosphoribosylglycinamide. ATP + 5-Phosphoribosylamine + Glycine <=> ADP + Orthophosphate + 5'-Phosphoribosylglycinamide (R04144, EC 6.3.4.13). Catalysed by phosphoribosylamine---glycine ligase: DZC78_10540.
(3) 5'-Phosphoribosylglycinamide => 5'-Phosphoribosyl-N-formylglycinamide. 10-Formyltetrahydrofolate + 5'-Phosphoribosylglycinamide <=> Tetrahydrofolate + 5'-Phosphoribosyl-N-formylglycinamide (R04325, EC 2.1.2.2). Catalysed by phosphoribosylglycinamide formyltransferase 1: purN (DZC78_09535).
(4) 5'-Phosphoribosyl-N-formylglycinamide => 2-(Formamido)-N1-(5'-phosphoribosyl)acetamidine. ATP + 5'-Phosphoribosyl-N-formylglycinamide + L-Glutamine + H2O <=> ADP + Orthophosphate + 2-(Formamido)-N1-(5'-phosphoribosyl)acetamidine + L-Glutamate (R04463, EC 6.3.5.3). Catalysed by phosphoribosylformylglycinamidine synthase: DZC78_05250.
(5) 2-(Formamido)-N1-(5'-phosphoribosyl)acetamidine => Aminoimidazole ribotide. ATP + 2-(Formamido)-N1-(5'-phosphoribosyl)acetamidine <=> ADP + Orthophosphate + Aminoimidazole ribotide (R04208, EC 6.3.3.1). Catalysed by phosphoribosylformylglycinamidine cyclo-ligase: DZC78_06350.
(6) Aminoimidazole ribotide => 5-Carboxyamino-1-(5-phospho-D-ribosyl)imidazole. ATP + Aminoimidazole ribotide + HCO3- <=> ADP + Orthophosphate + 5-Carboxyamino-1-(5-phospho-D-ribosyl)imidazole (R07404, EC 6.3.4.18). Catalysed by 5-(carboxyamino)imidazole ribonucleotide synthase: DZC78_13665.
(7) 5-Carboxyamino-1-(5-phospho-D-ribosyl)imidazole <=> 1-(5-Phospho-D-ribosyl)-5-amino-4-imidazolecarboxylate (R07405, EC 5.4.99.18). Catalysed by 5-(carboxyamino)imidazole ribonucleotide mutase: purE (DZC78_13645).
(8) 1-(5-Phospho-D-ribosyl)-5-amino-4-imidazolecarboxylate <=> 1-(5'-Phosphoribosyl)-5-amino-4-(N-succinocarboxamide)-imidazole. ATP + 1-(5-Phospho-D-ribosyl)-5-amino-4-imidazolecarboxylate + L-Aspartate <=> ADP + Orthophosphate + 1-(5'-Phosphoribosyl)-5-amino-4-(N-succinocarboxamide)-imidazole (R04591, EC 6.3.2.6). Catalysed by phosphoribosylaminoimidazole-succinocarboxamide synthase: DZC78_03700.
(9) 1-(5'-Phosphoribosyl)-5-amino-4-(N-succinocarboxamide)-imidazole <=> 1-(5'-Phosphoribosyl)-5-amino-4-imidazolecarboxamide. 1-(5'-Phosphoribosyl)-5-amino-4-(N-succinocarboxamide)-imidazole <=> Fumarate + 1-(5'-Phosphoribosyl)-5-amino-4-imidazolecarboxamide (R04559, EC 4.3.2.2). Catalysed by adenylosuccinate lyase: DZC78_04950.
(10) 1-(5'-Phosphoribosyl)-5-amino-4-imidazolecarboxamide => 1-(5'-Phosphoribosyl)-5-formamido-4-imidazolecarboxamide. 10-Formyltetrahydrofolate + 1-(5'-Phosphoribosyl)-5-amino-4-imidazolecarboxamide <=> Tetrahydrofolate + 1-(5'-Phosphoribosyl)-5-formamido-4-imidazolecarboxamide (R04560, EC 2.1.2.3). Catalysed by phosphoribosylaminoimidazolecarboxamide formyltransferase / IMP cyclohydrolase: purH (DZC78_13105).
(11) 1-(5'-Phosphoribosyl)-5-formamido-4-imidazolecarboxamide <=> IMP. IMP + H2O <=> 1-(5'-Phosphoribosyl)-5-formamido-4-imidazolecarboxamide (R01127, EC 3.5.4.10). Catalysed by phosphoribosylaminoimidazolecarboxamide formyltransferase / IMP cyclohydrolase: purH.

## Reaction sequence 2
(1) IMP => Xanthosine 5'-phosphate. IMP + NAD+ + H2O <=> Xanthosine 5'-phosphate + NADH + H+ (R01130, EC 1.1.1.205). Catalysed by IMP dehydrogenase: DZC78_15075.
(2) Xanthosine 5'-phosphate => GMP. ATP + Xanthosine 5'-phosphate + Ammonia <=> AMP + Diphosphate + GMP (R01230, EC 6.3.5.2). Catalysed by GMP synthase (glutamine-hydrolysing): DZC78_05615. Alternatively: ATP + Xanthosine 5'-phosphate + L-Glutamine + H2O <=> AMP + Diphosphate + GMP + L-Glutamate (R01231, EC 6.3.5.2). Catalysed by GMP synthase (glutamine-hydrolysing): DZC78_05615.
(3) GMP <=> GDP. ATP + GMP <=> ADP + GDP (R00332, EC 2.7.4.8). Catalysed by guanylate kinase: DZC78_09255.
(4) GDP <=> GTP. ATP + GDP <=> ADP + GTP (R00330, EC 2.7.4.6). Catalysed by nucleoside-diphosphate kinase: DZC78_05955.

## Reaction sequence 3
(1) IMP => N6-(1,2-Dicarboxyethyl)-AMP. GTP + IMP + L-Aspartate <=> GDP + Orthophosphate + N6-(1,2-Dicarboxyethyl)-AMP (R01135, EC 6.3.4.4). Catalysed by adenylosuccinate synthase: DZC78_14555.
(2) N6-(1,2-Dicarboxyethyl)-AMP => AMP. N6-(1,2-Dicarboxyethyl)-AMP <=> Fumarate + AMP (R01083, EC 4.3.2.2). Catalysed by adenylosuccinate lyase: DZC78_04950.
(3) AMP <=> ADP. ATP + AMP <=> 2 ADP (R00127, EC 2.7.4.3). Catalysed by adenylate kinase: DZC78_13670.
(4) ADP <=> ATP. ATP + NDP <=> ADP + Nucleoside triphosphate (R00331, EC 2.7.4.6). Catalysed by nucleoside-diphosphate kinase: DZC78_05955.

## Reaction sequence 4
(1) ADP => dADP. dADP + Thioredoxin disulfide + H2O <=> Thioredoxin + ADP (R02017, EC 1.17.4.1). Catalysed by ribonucleoside-diphosphate reductase alpha chain: DZC78_11960; ribonucleoside-diphosphate reductase beta chain: DZC78_11955.
(2) dADP <=> dATP. ATP + dADP <=> ADP + dATP (R01137, EC 2.7.4.6). Catalysed by nucleoside-diphosphate kinase: DZC78_05955.
(3) New starting compound: GDP => dGDP. dGDP + Thioredoxin disulfide + H2O <=> GDP + Thioredoxin (R02019, EC 1.17.4.1). Catalysed by ribonucleoside-diphosphate reductase alpha chain: DZC78_11960; ribonucleoside-diphosphate reductase beta chain: DZC78_11955.
(4) dGDP <=> dGTP. ATP + dGDP <=> ADP + dGTP (R01857, EC 2.7.4.6). Catalysed by nucleoside-diphosphate kinase: DZC78_05955.
(5) New starting compound: CDP => dCDP. dCDP + Thioredoxin disulfide + H2O <=> Thioredoxin + CDP (R02024, EC 1.17.4.1). Catalysed by ribonucleoside-diphosphate reductase alpha chain: DZC78_11960; ribonucleoside-diphosphate reductase beta chain: DZC78_11955.
(6) dCDP => dCTP. ATP + dCDP <=> ADP + dCTP (R02326, EC 2.7.4.6). Catalysed by nucleoside-diphosphate kinase: DZC78_05955.
(7) New starting compound: UDP => dUDP. dUDP + Thioredoxin disulfide + H2O <=> Thioredoxin + UDP (R02018, EC 1.17.4.1). Catalysed by ribonucleoside-diphosphate reductase alpha chain: DZC78_11960; ribonucleoside-diphosphate reductase beta chain: DZC78_11955.
(8) dUDP => dUTP. ATP + dUDP <=> ADP + dUTP (R02331, EC 2.7.4.6). Catalysed by nucleoside-diphosphate kinase: DZC78_05955.

## Reaction sequence 5 (genes listed for only part of it)
(1) GMP => Guanosine. GMP + H2O <=> Guanosine + Orthophosphate (R01227, EC 3.1.3.5). Catalysed by 5'-nucleotidase: DZC78_00075; 5'/3'-nucleotidase: surE (DZC78_12460).
(2) Guanosine <=> Guanine. Guanosine + Orthophosphate <=> Guanine + alpha-D-Ribose 1-phosphate (R02147, EC 2.4.2.1). Catalysed by purine-nucleoside phosphorylase: DZC78_12315; purine-nucleoside phosphorylase: deoD (DZC78_00345).
(3) Guanine => Xanthine. Guanine + H2O <=> Xanthine + Ammonia (R01676, EC 3.5.4.3). Catalysed by guanine deaminase: DZC78_12370.
(4) Xanthine => Urate. Reaction R02103 or R02107. No gene is listed for this step.

## Further reactions
  IMP => Inosine. IMP + H2O <=> Inosine + Orthophosphate (R01126, EC 3.1.3.5). Catalysed by 5'-nucleotidase: DZC78_00075; 5'/3'-nucleotidase: surE.
  AMP => Adenosine. AMP + H2O <=> Adenosine + Orthophosphate (R00183, EC 3.1.3.5). Catalysed by 5'-nucleotidase: DZC78_00075; 5'/3'-nucleotidase: surE.
  Inosine <=> Hypoxanthine. Inosine + Orthophosphate <=> Hypoxanthine + alpha-D-Ribose 1-phosphate (R01863, EC 2.4.2.1). Catalysed by purine-nucleoside phosphorylase: DZC78_12315; purine-nucleoside phosphorylase: deoD.
  D-Ribose 5-phosphate => 5-Phospho-alpha-D-ribose 1-diphosphate. ATP + D-Ribose 5-phosphate <=> AMP + 5-Phospho-alpha-D-ribose 1-diphosphate (R01049, EC 2.7.6.1). Catalysed by ribose-phosphate pyrophosphokinase: DZC78_02765, DZC78_11905.
  Adenine => Hypoxanthine. Adenine + H2O <=> Hypoxanthine + Ammonia (R01244, EC 3.5.4.2). Catalysed by adenine deaminase: ade (DZC78_01255).
  Adenine <=> Deoxyadenosine. Deoxyadenosine + Orthophosphate <=> Adenine + 2-Deoxy-D-ribose 1-phosphate (R02557, EC 2.4.2.1). Catalysed by purine-nucleoside phosphorylase: DZC78_12315; purine-nucleoside phosphorylase: deoD.
  Deoxyadenosine => dAMP. ATP + Deoxyadenosine <=> ADP + dAMP (R02089, EC 2.7.1.76). Catalysed by deoxyadenosine/deoxycytidine kinase: DZC78_13060.
  dAMP <=> dADP. ATP + dAMP <=> ADP + dADP (R01547, EC 2.7.4.3). Catalysed by adenylate kinase: DZC78_13670.
  dAMP <=> Deoxyadenosine. dAMP + H2O <=> Deoxyadenosine + Orthophosphate (R02088, EC 3.1.3.5). Catalysed by 5'-nucleotidase: DZC78_00075; 5'/3'-nucleotidase: surE.
  Deoxyinosine <=> Hypoxanthine. Deoxyinosine + Orthophosphate <=> Hypoxanthine + 2-Deoxy-D-ribose 1-phosphate (R02748, EC 2.4.2.1). Catalysed by purine-nucleoside phosphorylase: DZC78_12315; purine-nucleoside phosphorylase: deoD.
  Adenosine <=> Adenine. Adenosine + Orthophosphate <=> Adenine + alpha-D-Ribose 1-phosphate (R01561, EC 2.4.2.1). Catalysed by purine-nucleoside phosphorylase: DZC78_12315; purine-nucleoside phosphorylase: deoD.
  Xanthosine 5'-phosphate => Xanthosine. Xanthosine 5'-phosphate + H2O <=> Xanthosine + Orthophosphate (R02719, EC 3.1.3.5). Catalysed by 5'-nucleotidase: DZC78_00075; 5'/3'-nucleotidase: surE.
  Xanthosine <=> Xanthine. Xanthosine + Orthophosphate <=> Xanthine + alpha-D-Ribose 1-phosphate (R02297, EC 2.4.2.1). Catalysed by purine-nucleoside phosphorylase: DZC78_12315; purine-nucleoside phosphorylase: deoD.
  ATP => 3',5'-Cyclic AMP. ATP <=> 3',5'-Cyclic AMP + Diphosphate (R00089, EC 4.6.1.1). Catalysed by adenylate cyclase: DZC78_15275.
  dGTP => dGMP. dGTP + H2O <=> dGMP + Diphosphate (R01855, EC 3.6.1.-). Catalysed by XTP/dITP diphosphohydrolase: DZC78_15445.
  dGMP <=> Deoxyguanosine. dGMP + H2O <=> Deoxyguanosine + Orthophosphate (R01968, EC 3.1.3.5). Catalysed by 5'-nucleotidase: DZC78_00075; 5'/3'-nucleotidase: surE.
  dGMP <=> dGDP. ATP + dGMP <=> ADP + dGDP (R02090, EC 2.7.4.8). Catalysed by guanylate kinase: DZC78_09255.
  N6-Succino-2-amino-2'-deoxyadenylate => dZMP. N6-Succino-2-amino-2'-deoxyadenylate <=> dZMP + Fumarate (R12851, EC 4.3.2.2). Catalysed by adenylosuccinate lyase: DZC78_04950.
  dZMP => dZDP. dZMP + ATP <=> dZDP + ADP (R12852, EC 2.7.4.8). Catalysed by guanylate kinase: DZC78_09255.
  dZDP => dZTP. dZDP + ATP <=> dZTP + ADP (R12853, EC 2.7.4.6). Catalysed by nucleoside-diphosphate kinase: DZC78_05955.
  Deoxyguanosine <=> Guanine. Deoxyguanosine + Orthophosphate <=> Guanine + 2-Deoxy-D-ribose 1-phosphate (R01969, EC 2.4.2.1). Catalysed by purine-nucleoside phosphorylase: DZC78_12315; purine-nucleoside phosphorylase: deoD.
  dGTP => Deoxyguanosine. dGTP + H2O <=> Deoxyguanosine + Triphosphate (R01856, EC 3.1.5.1). Catalysed by dGTPase: DZC78_12010.
  GTP => Guanosine 3'-diphosphate 5'-triphosphate. ATP + GTP <=> AMP + Guanosine 3'-diphosphate 5'-triphosphate (R00429, EC 2.7.6.5). Catalysed by GTP diphosphokinase / guanosine-3',5'-bis(diphosphate) 3'-diphosphatase: DZC78_14565.
  Guanosine 3'-diphosphate 5'-triphosphate <=> Guanosine 3',5'-bis(diphosphate). Guanosine 3'-diphosphate 5'-triphosphate + H2O <=> Guanosine 3',5'-bis(diphosphate) + Orthophosphate (R03409, EC 3.6.1.11, 3.6.1.40). Catalysed by exopolyphosphatase / guanosine-5'-triphosphate,3'-diphosphate pyrophosphatase: DZC78_01420.
  Guanosine 3',5'-bis(diphosphate) <=> GDP. Guanosine 3',5'-bis(diphosphate) + H2O <=> GDP + Diphosphate (R00336, EC 3.1.7.2). Catalysed by GTP diphosphokinase / guanosine-3',5'-bis(diphosphate) 3'-diphosphatase: DZC78_14565.
  GTP => 3',5'-Cyclic GMP. GTP <=> 3',5'-Cyclic GMP + Diphosphate (R00434, EC 4.6.1.1). Catalysed by adenylate cyclase: DZC78_15275.
  IDP <=> ITP. ATP + IDP <=> ADP + ITP (R00722, EC 2.7.4.6). Catalysed by nucleoside-diphosphate kinase: DZC78_05955.
  ITP => IMP. ITP + H2O <=> IMP + Diphosphate (R00720, EC 3.6.1.66). Catalysed by XTP/dITP diphosphohydrolase: DZC78_15445.
  alpha-D-Ribose 1-phosphate <=> D-Ribose 5-phosphate (R01057, EC 5.4.2.2). Catalysed by phosphoglucomutase: DZC78_05170.
  XTP => Xanthosine 5'-phosphate. XTP + H2O <=> Xanthosine 5'-phosphate + Diphosphate (R02720, EC 3.6.1.66). Catalysed by XTP/dITP diphosphohydrolase: DZC78_15445.
  dIDP <=> dITP. ATP + dIDP <=> ADP + dITP (R03530, EC 2.7.4.6). Catalysed by nucleoside-diphosphate kinase: DZC78_05955.
  dITP => 2'-Deoxyinosine 5'-phosphate. dITP + H2O <=> 2'-Deoxyinosine 5'-phosphate + Diphosphate (R03531, EC 3.6.1.66). Catalysed by XTP/dITP diphosphohydrolase: DZC78_15445.
  3'-AMP => Adenosine. 3'-AMP + H2O <=> Adenosine + Orthophosphate (R01562, EC 3.1.3.6). Catalysed by 5'/3'-nucleotidase: surE.
  Guanosine 3'-phosphate => Guanosine. Guanosine 3'-phosphate + H2O <=> Guanosine + Orthophosphate (R02148, EC 3.1.3.6). Catalysed by 5'/3'-nucleotidase: surE.
  Sulfate => Adenylyl sulfate. ATP + Sulfate <=> Diphosphate + Adenylyl sulfate (R00529, EC 2.7.7.4). Catalysed by sulfate adenylyltransferase subunit 1: DZC78_12770; sulfate adenylyltransferase subunit 2: cysD (DZC78_12765).

Name of this pathway: Purine metabolism - Olleya aquimaris
KEGG pathway oaq00230
Class: Metabolism > Nucleotide metabolism

## Modules complete in this genome
  De novo purine biosynthesis, PRPP + glutamine => IMP (M00048)
  Adenine ribonucleotide biosynthesis, IMP => ADP,ATP (M00049)
  Guanine ribonucleotide biosynthesis, IMP => GDP,GTP (M00050)
  Deoxyribonucleotide biosynthesis, ADP/GDP/CDP/UDP => dATP/dGTP/dCTP/dUTP (M00053)
  PRPP biosynthesis, ribose-5P => PRPP (M00005)
